urate conversion to allantoin II

Organism: Zea mays CML228
Source: MaizeGDB_E2P2_CML228 E2P2 pathway table (computationally predicted pathway/genome database)

Reaction steps:
1. urate + NADH + H+ + dioxygen => (S)-5-hydroxyisourate + NAD+ + H2O (EC 1.14.13.113; RXN-11186)
   enzyme: FAD-dependent urate hydroxylase, encoded by Zm00022ab247610, Zm00022ab247620, Zm00022ab247630, Zm00022ab408730, Zm00022ab408740, Zm00022ab428850
2. (S)-5-hydroxyisourate + H2O => (S)-2-oxo-4-hydroxy-4-carboxy-5-ureidoimidazoline + H+ (EC 3.5.2.17; 3.5.2.17-RXN)
   enzyme: hydroxyisourate hydrolase, encoded by Zm00022ab397580
3. H+ + (S)-2-oxo-4-hydroxy-4-carboxy-5-ureidoimidazoline => (S)-(+)-allantoin + CO2 (EC 4.1.1.97; RXN-6201)
   enzyme: 2-oxo-4-hydroxy-4-carboxy-5-ureidoimidazoline decarboxylase, encoded by Zm00022ab397580

Genes (7): Zm00022ab247610, Zm00022ab247620, Zm00022ab247630, Zm00022ab408730, Zm00022ab408740, Zm00022ab428850, Zm00022ab397580

Identifier: PWY-7394
Pathway class: Urate Degradation
Linked pathways: (S)-(+)-allantoin -> Allantoin Degradation
Evidence in the reference record: computational

Summary (from the reference record of this pathway):
Summary from MetaCyc:

The purine degradation pathway plays an important role in nitrogen metabolism in most organisms. The final product of de novo purine biosynthesis, IMP, is degraded through sequential enzymatic steps into urate, which contains a high level of nitrogen [PMID 11891236] (see purine nucleotides degradation II (aerobic)). In most organisms, including some bacteria, plants, and certain animals, urate is metabolized via a common pathway, producing the stereospecific form (S)-(+)-allantoin as the final product [PMID 16317038]. Some organisms that are not able to degrade urate include humans, apes, birds and reptiles [PMID 16462750].

It has previously been thought that allantoin is formed from urate in a single step, catalyzed by urate oxidase. However, it is now established that the process involves three different enzymes [PMID 16462750]. In the first step of the pathway urate is oxidized to (S)-5-hydroxyisourate. There are four analogous types of urate hydroxylase enzymes, all of which hydroxylate urate to (S)-5-hydroxyisourate. The first type, encoded by the G-10284 gene, was discovered in Glycine max [PMID 16593585]. The other three types are represented by the HpxO from Klebsiella pneumoniae [PMID 19260710], HpyO from Xanthomonas campestris [PMID 23760935], and PuuD from Agrobacterium tumefaciens [PMID 26349049].

(S)-5-hydroxyisourate is relatively unstable, and indeed decomposes in vitro to yield allantoin. However, this spontaneous reaction is unlikely to be physiologically relevant, because spontaneous decomposition yields racemic allantoin, while organisms contain mostly the (S)-(+)-allantoin enantiomer.

An enzyme that catalyzes the hydrolysis of the N1-C6 bond of (S)-5-hydroxyisourate, forming (S)-2-oxo-4-hydroxy-4-carboxy-5-ureidoimidazoline, has been discovered and isolated from Glycine max [PMID 10567345]. An enzyme that catalyzes the decarboxylation of (S)-2-oxo-4-hydroxy-4-carboxy-5-ureidoimidazoline to (S)-(+)-allantoin was first discovered in mouse [PMID 16462750] and eventually purified from Klebsiella pneumoniae [PMID 20826786].
